# Methane metabolism - Pseudanabaenococcus habilitatus
KEGG pathway synp00680
Organism: Pseudanabaenococcus habilitatus (Prokaryotes > Bacteria > Cyanobacteriota > Pseudanabaenococcus)
Derived from the reference map by orthology, which does not show that the pathway is active here.
Class: Metabolism > Energy metabolism

Methane is metabolized principally by methanotrophs and methanogens in the global carbon cycle. Methanotrophs consume methane as the only source of carbon, while methanogens produce methane as a metabolic byproduct. Methylotrophs, which are microorganisms that can obtain energy for growth by oxidizing one-carbon compounds, such as methanol and methane, are situated between methanotrophs and methanogens. Methanogens can obtain energy for growth by converting a limited number of substrates to methane under anaerobic conditions. Three types of methanogenic pathways are known: CO2 to methane, methanol to methane, and acetate to methane. Methanogens use 2-mercaptoethanesulfonate (CoM; coenzyme M) as the terminal methyl carrier in methanogenesis and have four enzymes for CoM biosynthesis. Coenzyme B-Coenzyme M heterodisulfide reductase (Hdr), requiring for the final reaction steps of methanogenic pathway, is divided into two types: cytoplasmic HdrABC in most methanogens and membrane-bound HdrED in Methanosarcina species. In methanotrophs and methyltrophs methane is oxidized to form formaldehyde, which is at the diverging point for further oxidation to CO2 for energy source and assimilation for biosynthesis. There are three pathways that convert formaldehyde to C2 or C3 compounds: serine pathway, ribulose monophosphate pathway, and xylulose monophosphate pathway. The first two pathways are found in prokaryotes and the third is found in yeast. As a special case of methylotrophs, various amines can be used as carbon sources in trimethylamine metabolism.

Formaldehyde assimilation, xylulose monophosphate pathway (module M00344, partly present)
1) Formaldehyde => Glycerone. Reaction R01440. No gene is listed for this step.
2) Glycerone => Glycerone phosphate. Reaction R01011. No gene is listed for this step.
3) Glycerone phosphate <=> D-Fructose 1,6-bisphosphate. D-Fructose 1,6-bisphosphate <=> Glycerone phosphate + D-Glyceraldehyde 3-phosphate (R01068, EC 4.1.2.13). Catalysed by fructose-bisphosphate aldolase, class II: Syn7502_00729.
4) D-Fructose 1,6-bisphosphate => D-Fructose 6-phosphate. D-Fructose 1,6-bisphosphate + H2O <=> D-Fructose 6-phosphate + Orthophosphate (R00762, EC 3.1.3.11). Catalysed by fructose-1,6-bisphosphatase I: Syn7502_02267; fructose-1,6-bisphosphatase II / sedoheptulose-1,7-bisphosphatase: Syn7502_02653.

Further reactions
Glycine => L-Serine. 5,10-Methylenetetrahydrofolate + Glycine + H2O <=> Tetrahydrofolate + L-Serine (R00945, EC 2.1.2.1). Catalysed by glycine hydroxymethyltransferase: Syn7502_01138.
2-Phospho-D-glycerate <=> Phosphoenolpyruvate. 2-Phospho-D-glycerate <=> Phosphoenolpyruvate + H2O (R00658, EC 4.2.1.11). Catalysed by enolase 1/2/3: Syn7502_01186.
Phosphoenolpyruvate => Oxaloacetate. Orthophosphate + Oxaloacetate <=> H2O + Phosphoenolpyruvate + CO2 (R00345, EC 4.1.1.31). Catalysed by phosphoenolpyruvate carboxylase: Syn7502_00670.
Oxaloacetate => (S)-Malate. (S)-Malate + NAD+ <=> Oxaloacetate + NADH + H+ (R00342, EC 1.1.1.37). Catalysed by malate dehydrogenase: Syn7502_00257.
Acetate <=> Acetyl phosphate. ATP + Acetate <=> ADP + Acetyl phosphate (R00315, EC 2.7.2.1). Catalysed by acetate kinase: Syn7502_03354.
Acetate <=> Acetyl-CoA. ATP + Acetate + CoA <=> AMP + Diphosphate + Acetyl-CoA (R00235, EC 6.2.1.1). Catalysed by acetyl-CoA synthetase: Syn7502_02915.
(2R)-O-Phospho-3-sulfolactate => (2R)-3-Sulfolactate. (2R)-O-Phospho-3-sulfolactate + H2O <=> (2R)-3-Sulfolactate + Orthophosphate (R05789, EC 3.1.3.71). Catalysed by 2-phosphosulfolactate phosphatase: Syn7502_01072.
(2R)-3-Sulfolactate => 3-Sulfopyruvate. (2R)-3-Sulfolactate + NAD+ <=> 3-Sulfopyruvate + NADH + H+ (R07136, EC 1.1.1.37). Catalysed by malate dehydrogenase: Syn7502_00257.
D-Fructose 6-phosphate => D-Fructose 1,6-bisphosphate. ATP + D-Fructose 6-phosphate <=> ADP + D-Fructose 1,6-bisphosphate (R00756, EC 2.7.1.11). Catalysed by ATP-dependent phosphofructokinase / diphosphate-dependent phosphofructokinase: Syn7502_02690.
3-Phospho-D-glycerate => 3-Phosphonooxypyruvate. 3-Phospho-D-glycerate + NAD+ <=> 3-Phosphonooxypyruvate + NADH + H+ (R01513, EC 1.1.1.95). Catalysed by D-3-phosphoglycerate dehydrogenase / 2-oxoglutarate reductase: Syn7502_03285.
L-Serine => 5,10-Methylenetetrahydromethanopterin. L-Serine + 5,6,7,8-Tetrahydromethanopterin <=> 5,10-Methylenetetrahydromethanopterin + Glycine + H2O (R09099, EC 2.1.2.1). Catalysed by glycine hydroxymethyltransferase: Syn7502_01138.
2-Phospho-D-glycerate <=> 3-Phospho-D-glycerate (R01518, EC 5.4.2.12). Catalysed by 2,3-bisphosphoglycerate-independent phosphoglycerate mutase: Syn7502_00279.
Pyruvate => Phosphoenolpyruvate. ATP + Pyruvate + H2O <=> AMP + Phosphoenolpyruvate + Orthophosphate (R00199, EC 2.7.9.2). Catalysed by pyruvate, water dikinase: Syn7502_00090.
S-(Hydroxymethyl)glutathione => S-Formylglutathione. S-(Hydroxymethyl)glutathione + NAD+ <=> S-Formylglutathione + NADH + H+ (R06983, EC 1.1.1.284). Catalysed by S-(hydroxymethyl)glutathione dehydrogenase / alcohol dehydrogenase: Syn7502_03386.
S-Formylglutathione => Formate. S-Formylglutathione + H2O <=> Formate + Glutathione (R00527, EC 3.1.2.12). Catalysed by S-formylglutathione hydrolase: Syn7502_00159.

Compounds on the reference map, across all species
CO2; Pyruvate; Acetyl-CoA; Acetate; Oxaloacetate; Glycine; Glyoxylate; Formate; L-Serine; Formaldehyde; Phosphoenolpyruvate; L-Tyrosine; D-Fructose 6-phosphate; Tetrahydrofolate; Glycerone phosphate; D-Glyceraldehyde 3-phosphate; Methanol; 5,10-Methylenetetrahydrofolate; (S)-Malate; Hydroxypyruvate; Glycerone; 3-Phospho-D-glycerate; D-Ribulose 5-phosphate; Methylamine; Acetyl phosphate; D-Xylulose 5-phosphate; CO; D-Glycerate; 2-Oxoadipate; D-Fructose 1,6-bisphosphate; Tyramine; Dimethylamine; Trimethylamine; Sulfoacetaldehyde; 2-Phospho-D-glycerate; Methanofuran; Coenzyme F420; Formylmethanofuran; O-Phospho-L-serine; S-Formylglutathione; N-Methyl-L-glutamate; Reduced coenzyme F420; Trimethylamine N-oxide; 5,6,7,8-Tetrahydromethanopterin; 5-Formyl-5,6,7,8-tetrahydromethanopterin; Methane; 3-Phosphonooxypyruvate; Coenzyme M; 2-(Methylthio)ethanesulfonate; 5,10-Methenyltetrahydromethanopterin; L-Malyl-CoA; 5,10-Methylenetetrahydromethanopterin; 5-Methyl-5,6,7,8-tetrahydromethanopterin; Coenzyme B; 5-Amino-6-(1-D-ribitylamino)uracil; Coenzyme M 7-mercaptoheptanoylthreonine-phosphate heterodisulfide; 3-Sulfopyruvate; D-arabino-Hex-3-ulose 6-phosphate; (2R)-O-Phospho-3-sulfolactate; (2R)-3-Sulfolactate; S-(Hydroxymethyl)glutathione; (R)-(Homo)2-citrate; 2-Oxopimelate; 2-Oxosuberate; 7-Oxoheptanoic acid; 7-Mercaptoheptanoic acid; 7-Mercaptoheptanoylthreonine; (-)-threo-Iso(homo)2-citrate; (R)-(Homo)3-citrate; (-)-threo-Iso(homo)3-citrate; 5-Methyl-H4SPT; Tetrahydrosarcinapterin; Coenzyme F420-3; Coenzyme F420-1; Coenzyme F420-0; 7,8-Didemethyl-8-hydroxy-5-deazariboflavin; (2S)-Lactyl-2-diphospho-5'-guanosine; (2S)-2-Phospholactate; cis-(Homo)2-aconitate; cis-(Homo)3-aconitate; gamma-Glutamyltyramine; (5-Formylfuran-3-yl)methyl phosphate; [5-(Aminomethyl)furan-3-yl]methyl phosphate; [5-(Aminomethyl)furan-3-yl]methyl diphosphate; (4-{4-[2-(gamma-L-Glutamylamino)ethyl]phenoxymethyl}furan-2-yl)methanamine; 5-Amino-5-(4-hydroxybenzyl)-6-(D-ribitylimino)-5,6-dihydrouracil; Dehydro coenzyme F420-0; Enolpyruvoyl-2-diphospho-5'-guanosine

Related pathways
Glycolysis / Gluconeogenesis; Pentose phosphate pathway; Glycine, serine and threonine metabolism; Lysine biosynthesis; Glyoxylate and dicarboxylate metabolism; Other carbon fixation pathways; Riboflavin metabolism; Folate biosynthesis; Nitrogen metabolism; Sulfur metabolism
